# Phospholipid Biosynthesis (SMP0463794)

Organism: Bacteroides coprocola
Category: Metabolite Pathway / Metabolic
Propagated by homology from SMP0001017

## Compounds and other labels in the diagram
a cardiolipin; a CDP-diacylglycerol; acyl-[acp] ; a holo-[acyl-carrier protein]; an L-1-phosphatidyl-glycerol; an L-1-Phosphatidylethanolamine; an L-1-phosphatidylglycerol-phosphate; an L-1-phosphatidylserine; Carbon dioxide; Coenzyme A; Cytidine monophosphate; Cytidine triphosphate; Dihydroxyacetone phosphate; Ethanolamine; Glycerol; Glycerol 3-phosphate; Hydrogen Ion; L-Serine; long-chain fatty acyl-CoA; Lysophosphatidic acid; NADP; NADPH; Phosphate; Phosphatidic Acid; Pyrophosphate; Water

## Summary
Phospholipids are membrane components in E. coli. The major phospholipids of E. coli are phosphatidylethanolamine, phosphatidylglycerol, and cardiolipin. All phospholipids contain sn-glycerol-3-phosphate esterified with fatty acids at the sn-1 and sn-2 positions. The reaction starts from a glycerone phosphate (dihydroxyacetone phosphate) produced in glycolysis. The glycerone phosphate is transformed into an sn-glycerol 3-phosphate (glycerol 3 phosphate) by NADPH-driven glycerol-3-phosphate dehydrogenase. sn-Glycerol 3-phosphate is transformed to a 1-acyl-sn-glycerol 3-phosphate (lysophosphatidic acid). This can be achieved by an sn-glycerol-3-phosphate acyltransferase that interacts either with a long-chain acyl-CoA or with an acyl-[acp]. The 1-acyl-sn-glycerol 3-phosphate is transformed into a 1,2-diacyl-sn-glycerol 3-phosphate (phosphatidic acid) through a 1-acylglycerol-3-phosphate O-acyltransferase. This compound is then converted into a CPD-diacylglycerol through a CTP phosphatidate cytididyltransferase. CPD-diacylglycerol can be transformed either into an L-1-phosphatidylserine or an L-1-phosphatidylglycerol-phosphate through a phosphatidylserine synthase or a phosphatidylglycerophosphate synthase, respectively. The L-1-phosphatidylserine transforms into L-1-phosphatidylethanolamine through a phosphatidylserine decarboxylase. On the other hand, L-1-phosphatidylglycerol-phosphate gets transformed into an L-1-phosphatidyl-glycerol through a phosphatidylglycerophosphatase. These 2 products combine to produce a cardiolipin and an ethanolamine. The L-1 phosphatidyl-glycerol can also interact with cardiolipin synthase resulting in a glycerol and a cardiolipin.